A KEGG organism pathway
Organism: Bos indicus (zebu cattle) (Eukaryotes > Animals > Mammals > Artiodactyla)
Projected from a reference pathway through KEGG orthologs, so not all of it need apply to this organism.

Interactions and regulation (reference wiring, genes placed by orthology):
  Key: -> activation, -| inhibition, => induced expression, =| repressed expression, --- binding, -+- dissociation, ..> indirect effect, -/- lost interaction, ... state change.
  RET/CCDC6/NCOA4 ..> KRAS/NRAS/109560940 [HRAS]
  KRAS/NRAS/109560940 [HRAS] -> BRAF
  BRAF -> MAP2K1/MAP2K2 (phosphorylation)
  MAP2K1/MAP2K2 -> MAPK1/MAPK3 (phosphorylation)
  NTRK1 group (NTRK1, TPM3, TPR, TFG) ..> KRAS/NRAS/109560940 [HRAS]
  PPARG/PAX8 --- RXRA/RXRB/RXRG
  TP53 -/- CDKN1A; GADD45A/GADD45B/GADD45G; BAX; BAK1; DDB2; POLK
  CTNNB1 -+- CDH1
  CTNNB1 -> TCF7 group (TCF7, TCF7L1, TCF7L2, LEF1)
  TCF7 group => MYC; CCND1

Genes:
  CTNNB1 (109576112): catenin beta-1 [K02105]
  BAX (109571778): apoptosis regulator BAX [K02159]
  BAX (109571977): apoptosis regulator BAX [K02159]
  TCF7 (109562015): transcription factor 7 isoform X1 [K02620]
  109560940: GTPase HRas-like [K02833]
  NTRK1 (109556725): high affinity nerve growth factor receptor [K03176; EC 2.7.10.1]
  POLK (109564642): DNA polymerase kappa isoform X1 [K03511; EC 2.7.7.7]
  BRAF (109557698): serine/threonine-protein kinase B-raf isoform X1 [K04365; EC 2.7.11.1]
  MAP2K1 (109564697): dual specificity mitogen-activated protein kinase kinase 1 isoform X1 [K04368; EC 2.7.12.2]
  MAP2K2 (109561751): dual specificity mitogen-activated protein kinase kinase 2 [K04369; EC 2.7.12.2]
  MAPK1 (109570973): mitogen-activated protein kinase 1 [K04371; EC 2.7.11.24]
  MAPK3 (109578667): mitogen-activated protein kinase 3 [K04371; EC 2.7.11.24]
  MYC (109568594): myc proto-oncogene protein [K04377]
  GADD45A (109556176): growth arrest and DNA damage-inducible protein GADD45 alpha [K04402]
  GADD45B (109561788): growth arrest and DNA damage-inducible protein GADD45 beta [K04402]
  GADD45G (109563283): growth arrest and DNA damage-inducible protein GADD45 gamma [K04402]
  TP53 (109574238): cellular tumor antigen p53 [K04451]
  TCF7L1 (109565564): transcription factor 7-like 1 [K04490]
  TCF7L2 (109553057): transcription factor 7-like 2 isoform X1 [K04491]
  LEF1 (109560266): lymphoid enhancer-binding factor 1 isoform X1 [K04492]
  CCND1 (109554439): G1/S-specific cyclin-D1 [K04503]
  RET (109553788): LOW QUALITY PROTEIN: proto-oncogene tyrosine-protein kinase receptor Ret [K05126; EC 2.7.10.1]
  CDH1 (109572856): cadherin-1 [K05689]
  CDKN1A (109577247): cyclin-dependent kinase inhibitor 1 isoform X1 [K06625]
  KRAS (109559581): GTPase KRas isoform X1 [K07827]
  NRAS (109555890): GTPase NRas [K07828]
  RXRA (109566619): retinoic acid receptor RXR-alpha [K08524]
  RXRB (109576548): retinoic acid receptor RXR-beta [K08525]
  RXRG (109577828): retinoic acid receptor RXR-gamma isoform X1 [K08526]
  PPARG (109576385): peroxisome proliferator-activated receptor gamma isoform X1 [K08530]
  CCDC6 (109553746): coiled-coil domain-containing protein 6 [K09288]
  NCOA4 (109553707): nuclear receptor coactivator 4 isoform X1 [K09289]
  TPM3 (109554330): tropomyosin alpha-3 chain isoform X1 [K09290]
  TPR (109570337): nucleoprotein TPR [K09291]
  TFG (109567003): protein TFG isoform X1 [K09292]
  PAX8 (109566138): paired box protein Pax-8 isoform X1 [K09293]
  DDB2 (109569541): DNA damage-binding protein 2 isoform X1 [K10140]
  BAK1 (109577301): bcl-2 homologous antagonist/killer [K14021]

The pathway described above: Thyroid cancer - Bos indicus (zebu cattle)
KEGG pathway biu05216
Class: Human Diseases > Cancer: specific types
